# Fluorobenzoate degradation - Metallosphaera sedula DSM 5348
KEGG pathway mse00364
Organism: Metallosphaera sedula DSM 5348 (Prokaryotes > Archaea > Thermoproteota > Metallosphaera)
Genes are placed on KEGG's reference pathway by orthology. The organism may not use every step.
Class: Metabolism > Xenobiotics biodegradation and metabolism

## Reactions
2-Bromomaleylacetate => 2-Maleylacetate. 2-Bromomaleylacetate + NADH + H+ <=> 2-Maleylacetate + NAD+ + Bromide (R07781, EC 1.3.1.32). Catalysed by maleylacetate reductase: Msed_1062.
5-Fluoromuconolactone => 2-Maleylacetate. 5-Fluoromuconolactone + H2O <=> 2-Maleylacetate + Hydrofluoric acid (R08120, EC 3.1.1.45). Catalysed by carboxymethylenebutenolidase: Msed_1285.
4-Fluoromuconolactone => 2-Maleylacetate. 4-Fluoromuconolactone + H2O <=> 2-Maleylacetate + Hydrofluoric acid (R08121, EC 3.1.1.45). Catalysed by carboxymethylenebutenolidase: Msed_1285.
